Pathway: Peroxisome - Candidatus Caldarchaeum subterraneum
KEGG pathway csu04146
Organism: Candidatus Caldarchaeum subterraneum (Prokaryotes > Archaea > Nitrososphaerota > Caldarchaeum)
The steps and any description are KEGG's general ones. This genome's genes are matched to them by orthology.
Class: Cellular Processes > Transport and catabolism

Peroxisomes are essential organelles that play a key role in redox signalling and lipid homeostasis. They contribute to many crucial metabolic processes such as fatty acid oxidation, biosynthesis of ether lipids and free radical detoxification. The biogenesis of peroxisomes starts with the early peroxins PEX3, PEX16 and PEX19 and proceeds via several steps. The import of membrane proteins into peroxisomes needs PEX19 for recognition, targeting and insertion via docking at PEX3. Matrix proteins in the cytosol are recognized by peroxisomal targeting signals (PTS) and transported to the docking complex at the peroxisomal membrane. Peroxisomes' deficiencies lead to severe and often fatal inherited peroxisomal disorders (PD). PDs are usually classified in two groups. The first group is disorders of peroxisome biogenesis which include Zellweger syndrome, and the second group is single peroxisomal enzyme deficiencies.

Genes:
* CSUB_C1648: long-chain-fatty-acid--CoA ligase [K01897; EC 6.2.1.3]
* CSUB_C0424: mevalonate kinase [K00869; EC 2.7.1.36]
* CSUB_C0311: superoxide dismutase [K04564; EC 1.15.1.1]
